TCA cycle in Pelistega ratti NLN63

Genome GCF_009833965.1 (Betaproteobacteria); 14 of 16 orthologous groups present.

- GltA, Citrate synthase (COG0372; EC 2.3.3.16): F9B76_RS00130 (WP_159990262.1, 435 aa)
  oxaloacetate + acetyl-CoA + H2O = citrate + CoA + H(+)
- AcnB, Aconitase B (COG1049; EC 4.2.1.3): F9B76_RS00065 (WP_159990251.1, 863 aa)
  citrate = D-threo-isocitrate
- Icd, Isocitrate dehydrogenase (COG0538; EC 1.1.1.42): F9B76_RS10190 (WP_159992005.1, 420 aa)
  D-threo-isocitrate + NADP(+) = 2-oxoglutarate + CO2 + NADPH
- IcdM, Isocitrate dehydrogenase (COG2838; EC 1.1.1.42): F9B76_RS09405 (WP_159991876.1, 737 aa)
  D-threo-isocitrate + NADP(+) = 2-oxoglutarate + CO2 + NADPH
- LeuB, Isocitrate dehydrogenase (COG0473; EC 1.1.1.42): F9B76_RS01290 (WP_159990455.1, 358 aa)
  D-threo-isocitrate + NADP(+) = 2-oxoglutarate + CO2 + NADPH
- SucA, 2-oxoglutarate dehydrogenase complex, dehydrogenase (E1) component (COG0567; EC 1.2.4.2): F9B76_RS02880 (WP_159990737.1, 953 aa)
  N(6)-[(R)-lipoyl]-L-lysyl-[protein] + 2-oxoglutarate + H(+) = N(6)-[(R)-S(8)-succinyldihydrolipoyl]-L-lysyl-[protein] + CO2
- SucD, Succinyl-CoA synthetase, alpha subunit (COG0074; EC 6.2.1.5): F9B76_RS01460 (WP_159990485.1, 293 aa)
  succinate + ATP + CoA = succinyl-CoA + ADP + phosphate
- SucC, Succinyl-CoA synthetase, beta subunit (COG0045; EC 6.2.1.5): F9B76_RS01455 (WP_159990484.1, 387 aa)
  succinate + ATP + CoA = succinyl-CoA + ADP + phosphate
- SdhA, Succinate dehydrogenase, flavoprotein subunit (COG1053; EC 1.3.5.1): F9B76_RS00115 (WP_159990260.1, 594 aa)
  a quinone + succinate = fumarate + a quinol
- SdhB/FrdB, Succinate dehydrogenase, Fe-S protein subunit (COG0479; EC 1.3.5.1): F9B76_RS00120 (WP_159992012.1, 238 aa)
  a quinone + succinate = fumarate + a quinol
- TtdA, Fumarate hydratase class I, N-terminal domain (COG1951; EC 4.2.1.2): F9B76_RS04430 (WP_159991021.1, 505 aa)
  (S)-malate = fumarate + H2O
- FumA, Fumarate hydratase class I, C-terminal domain (COG1838; EC 4.2.1.2): F9B76_RS04430 (WP_159991021.1, 505 aa)
  (S)-malate = fumarate + H2O
- FumC, Fumarase hydratase, class II (COG0114; EC 4.2.1.2): F9B76_RS04435 (WP_159991022.1, 463 aa)
  (S)-malate = fumarate + H2O
- Mdh, Malate dehydrogenase (COG0039; EC 1.1.1.37): F9B76_RS00095 (WP_159990256.1, 329 aa)
  (S)-malate + NAD(+) = oxaloacetate + NADH + H(+)
Not found in this genome: AcnA (COG1048), AllD (COG2055)
